Organism: Setaria viridis
Source: MapMan bin assignment (PLAZA 5.0)

Zeaxanthin epoxidase (2):
- LOC117863401 (zeaxanthin epoxidase, chloroplastic)
- Sevir.7G124900

Neoxanthin synthase (1):
- LOC117855994 (protein MAO HUZI 4, chloroplastic)

Neoxanthin cofactor (1):
- LOC117840317 (protein NEOXANTHIN-DEFICIENT 1)

Neoxanthin cleavage protein (3):
LOC117836229, LOC117845465, LOC117847658

Xanthoxin oxidase (2):
LOC117838061, LOC117836315

Xanthoxin oxidase molybdopterin sulfurase (1):
LOC117852199

Aldehyde oxidase (8):
- LOC117842156 (probable aldehyde oxidase 3)
- LOC117843295 (putative aldehyde oxidase-like protein)
- Sevir.9G060800
- LOC117843615 (putative aldehyde oxidase-like protein)
- LOC117843294 (putative aldehyde oxidase-like protein)
- LOC117838076 (indole-3-acetaldehyde oxidase)
- LOC117838077 (indole-3-acetaldehyde oxidase)
- LOC117839666 (indole-3-acetaldehyde oxidase)

MapMan bin: Phytohormone action > abscisic acid > biosynthesis
Identifier: 11.1.1
Parent bin: Phytohormone action > abscisic acid
Child terms with annotated genes: Phytohormone action > abscisic acid > biosynthesis > zeaxanthin epoxidase (ABA1) (2); Phytohormone action > abscisic acid > biosynthesis > neoxanthin synthase (ABA4) (1); Phytohormone action > abscisic acid > biosynthesis > neoxanthin biosynthesis cofactor (NXD1) (1); Phytohormone action > abscisic acid > biosynthesis > neoxanthin cleavage protein (3); Phytohormone action > abscisic acid > biosynthesis > xanthoxin oxidase (ABA2) (2); Phytohormone action > abscisic acid > biosynthesis > xanthoxin oxidase molybdopterin sulfurase (ABA3) (1); Phytohormone action > abscisic acid > biosynthesis > abscisic aldehyde oxidase (8)
